A KEGG organism pathway
Organism: Paenisporosarcina antarctica (Prokaryotes > Bacteria > Bacilli > Paenisporosarcina)
Derived from the reference map by orthology, which does not show that the pathway is active here.

Genes
- secY (E2636_00915): preprotein translocase subunit SecY [K03076]
- secE (E2636_00695): preprotein translocase subunit SecE [K03073]
- secG (E2636_04875): preprotein translocase subunit SecG [K03075]
- secDF (E2636_06560): protein translocase subunit SecDF [K12257]
- yajC (E2636_06540): preprotein translocase subunit YajC [K03210]
- yidC (E2636_02045): membrane protein insertase YidC [K03217]
- yidC (E2636_18030): membrane protein insertase YidC [K03217]
- secA (E2636_11600): preprotein translocase subunit SecA [K03070; EC 7.4.2.8]
- E2636_10200: signal recognition particle protein [K03106; EC 3.6.5.4]
- ffs (E2636_18170): signal recognition particle sRNA large type [K01983]
- ftsY (E2636_10210): signal recognition particle-docking protein FtsY [K03110]
- arsA (E2636_01385): arsenical pump-driving ATPase [K01551; EC 7.3.2.7, 7.3.-.-]
- E2636_15340: ArsA family ATPase [K01551; EC 7.3.2.7, 7.3.-.-]
- E2636_02345: twin-arginine translocase TatA/TatE family subunit [K03116]
- tatC (E2636_02350): twin-arginine translocase subunit TatC [K03118]
- lepB (E2636_10170): signal peptidase I [K03100; EC 3.4.21.89]
- lepB (E2636_11500): signal peptidase I [K03100; EC 3.4.21.89]
- lepB (E2636_15500): signal peptidase I [K03100; EC 3.4.21.89]
- E2636_10420: lipoprotein signal peptidase [K03101; EC 3.4.23.36]

The pathway described above: Protein export - Paenisporosarcina antarctica
KEGG pathway panc03060
Class: Genetic Information Processing > Folding, sorting and degradation
